# NRP1
Organism: Homo sapiens

Predicted complexes listed under this subunit:
- NRP1, AUNIP, BCS1L [hu.MAP3]
- NRP1, ODF2, TMEM116 [hu.MAP3]
- NRP1, KCTD9 [hu.MAP2, hu.MAP3]
- NRP1, KCTD9, TMEM116 [hu.MAP3]
- RCCD1, NRP1, INPP5A, KCTD9 [hu.MAP2]
- RCCD1, NRP1, INPP5A, KCTD9, KDM8 [hu.MAP2]
- NRP1, FGF4, FGF2, FGFR1 [CFinder, Compleat]
- NRP1, VEGFA, FLT1, KDR, PGF [CFinder, Compleat]
- NRP1, NRP2, SEMA3B, SEMA3F, SEMA3C [CFinder, Compleat]
- RCCD1, NRP1, CD70, NR2C2, INPP5A, KCTD9, KDM8 [hu.MAP2]